Photosynthesis > photophosphorylation > photosystem II > photosynthetic acclimation > non-photochemical quenching (NPQ)
Panicum hallii, MapMan bin assignment (PLAZA 5.0)

Identifier: 1.1.1.5.3
Parent bin: Photosynthesis > photophosphorylation > photosystem II > photosynthetic acclimation
Child terms with annotated genes: Photosynthesis > photophosphorylation > photosystem II > photosynthetic acclimation > non-photochemical quenching (NPQ) > qE/qZ-type quenching (7); Photosynthesis > photophosphorylation > photosystem II > photosynthetic acclimation > non-photochemical quenching (NPQ) > qH-type antenna quenching (3)

Photosynthesis > photophosphorylation > photosystem II > photosynthetic acclimation > non-photochemical quenching (NPQ) > qE/qZ-type quenching (7):
- Pahal.7G118100
- Pahal.6G072400
- Pahal.7G169900
- Pahal.7G169500
- Pahal.9G128000
- Pahal.6G017600
- Pahal.5G075800

Photosynthesis > photophosphorylation > photosystem II > photosynthetic acclimation > non-photochemical quenching (NPQ) > qH-type antenna quenching (3):
Pahal.7G299300, Pahal.9G461300, Pahal.9G488900
